A KEGG organism pathway
Organism: Microcebus murinus (gray mouse lemur) (Eukaryotes > Animals > Mammals > Primates)
Genes are placed on KEGG's reference pathway by orthology. The organism may not use every step.

Interactions and regulation (reference wiring, genes placed by orthology):
- Key: -> activation, -| inhibition, => induced expression, =| repressed expression, --- binding, -+- dissociation, ..> indirect effect, -/- lost interaction, ... state change.
- IL1B -> IL1R1/IL1RAP
- IL1R1/IL1RAP -> MAPK13 group (MAPK13, MAPK14, MAPK11, MAPK12); MTOR (indirect effect)
- MTOR => IRF4/105865969 [IRF4]; RORC; RORA (indirect effect)
- MAPK13 group => IRF4/105865969 [IRF4]; RORC; RORA (indirect effect)
- TGFB1 -> TGFBR1/TGFBR2
- TGFBR1/TGFBR2 -> SMAD2/SMAD3/SMAD4
- SMAD2/SMAD3/SMAD4 => RORC; RORA; IL23R
- IL21 -> the complex of JAK1/JAK3 + IL21R/IL2RG
- IL6 -> the complex of JAK1/JAK2 + IL6R/IL6ST
- IL23A -> the complex of JAK2 + TYK2 + IL23R
- IL21R/IL2RG -> STAT3
- STAT3 => RORC; RORA; HIF1A; IL23R; IL17A; IL17F; IL21; IL22
- IL6R/IL6ST -> STAT3
- IL23R -> STAT3
- CD4 --- LCK
- LCK -> ZAP70
- ZAP70 -> LAT
- LAT -> PLCG1
- LAT -> MAPK6/MAPK3/MAPK1; MAPK13 group; MAPK8/MAPK10/MAPK9 (indirect effect)
- PLCG1 -> D-myo-Inositol 1,4,5-trisphosphate; Diacylglycerol
- Diacylglycerol -> PRKCQ
- MAPK13 group -> JUN (phosphorylation)
- MAPK6/MAPK3/MAPK1 -> FOS (phosphorylation)
- MAPK8/MAPK10/MAPK9 -> JUN (phosphorylation)
- Calcium cation -> PPP3CC group (PPP3CC, PPP3CA, PPP3CB, PPP3R1, PPP3R2)
- PPP3CC group -> NFATC2/NFATC1/NFATC3 (dephosphorylation)
- NFATC2/NFATC1/NFATC3 => IL17A; IL17F; IL21; IL22
- the complex of HSP90AB1/HSP90AA1 + AHR -> IL17A; IL17F; IL21; IL22 (indirect effect)
- the complex of RORC + RORA => IL17A; IL17F; IL21; IL22
- the complex of 105864623 [TRAV] + CD3E + CD3G + CD3D + CD247 --- ZAP70
- CHUK group (CHUK, IKBKB, IKBKG, 105867131 [IKBKA]) phosphorylates NFKBIB/NFKBIA/NFKBIE
- IL4 -> the complex of JAK1/JAK3 + IL4R/IL2RG
- IL4R/IL2RG -> STAT6
- STAT6 => GATA3
- GATA3 =| RORC
- IL27/EBI3 -> the complex of JAK1/JAK2 + TYK2
- IFNG -> the complex of JAK1/JAK2 + IFNGR1/IFNGR2
- IFNGR1/IFNGR2 -> STAT1
- STAT1 => TBX21
- TBX21 -| RUNX1
- RUNX1 => RORC
- SMAD2/SMAD3/SMAD4 => FOXP3
- IL2 -> the complex of JAK1/JAK3 + IL2RA/IL2RB/IL2RG
- Retinoate -> the complex of RARA + RXRA/RXRB/RXRG (indirect effect)
- the complex of RARA + RXRA/RXRB/RXRG => FOXP3
- IL2RA/IL2RB/IL2RG -> STAT5B/105859421 [STAT5A]
- STAT5B/105859421 [STAT5A] => FOXP3
- FOXP3 --- RUNX1
- FOXP3 -| RORC
- RORC => IL17A; IL17F; IL21; IL22

Genes:
- PLCG1 (105865830): 1-phosphatidylinositol 4,5-bisphosphate phosphodiesterase gamma-1 isoform X1 [K01116; EC 3.1.4.11]
- NFKB1 (105874819): nuclear factor NF-kappa-B p105 subunit isoform X1 [K02580]
- NFKBIB (105876808): NF-kappa-B inhibitor beta [K02581]
- HSP90AB1 (105859524): LOW QUALITY PROTEIN: heat shock protein HSP 90-beta [K04079]
- HSP90AA1 (105861065): heat shock protein HSP 90-alpha [K04079]
- PPP3CC (105857150): serine/threonine-protein phosphatase 2B catalytic subunit gamma isoform isoform X1 [K04348; EC 3.1.3.16]
- PPP3CA (105863295): serine/threonine-protein phosphatase 2B catalytic subunit alpha isoform isoform X1 [K04348; EC 3.1.3.16]
- PPP3CB (105868798): serine/threonine-protein phosphatase 2B catalytic subunit beta isoform isoform X1 [K04348; EC 3.1.3.16]
- MAPK6 (105870697): mitogen-activated protein kinase 1/3 [K04371; EC 2.7.11.24]
- MAPK3 (105871124): mitogen-activated protein kinase 3 [K04371; EC 2.7.11.24]
- MAPK1 (105877796): mitogen-activated protein kinase 1 [K04371; EC 2.7.11.24]
- FOS (105858849): proto-oncogene c-Fos [K04379]
- IL1R1 (105857833): interleukin-1 receptor type 1 [K04386]
- TGFBR2 (105883482): TGF-beta receptor type-2 isoform X1 [K04388; EC 2.7.11.30]
- MAPK8 (105860097): mitogen-activated protein kinase 8 isoform X1 [K04440; EC 2.7.11.24]
- MAPK10 (105864291): mitogen-activated protein kinase 8/9/10 (c-Jun N-terminal kinase) [K04440; EC 2.7.11.24]
- MAPK9 (105865754): mitogen-activated protein kinase 9 isoform X1 [K04440; EC 2.7.11.24]
- MAPK10 (105874790): mitogen-activated protein kinase 10 isoform X1 [K04440; EC 2.7.11.24]
- MAPK13 (105861389): mitogen-activated protein kinase 13 [K04441; EC 2.7.11.24]
- MAPK14 (105861390): mitogen-activated protein kinase 14 isoform X1 [K04441; EC 2.7.11.24]
- MAPK11 (105885016): mitogen-activated protein kinase 11 isoform X1 [K04441; EC 2.7.11.24]
- MAPK12 (105885017): mitogen-activated protein kinase 12 [K04441; EC 2.7.11.24]
- NFATC1 (105884723): nuclear factor of activated T-cells, cytoplasmic 1 isoform X1 [K04446]
- JAK2 (105856276): tyrosine-protein kinase JAK2 isoform X1 [K04447; EC 2.7.10.2]
- JUN (105882585): transcription factor AP-1 [K04448]
- 105867131: inhibitor of nuclear factor kappa-B kinase subunit alpha [K04467; EC 2.7.11.10]
- CHUK (105873508): LOW QUALITY PROTEIN: inhibitor of nuclear factor kappa-B kinase subunit alpha [K04467; EC 2.7.11.10]
- SMAD2 (105860538): mothers against decapentaplegic homolog 2 isoform X1 [K04500]
- SMAD4 (105874233): mothers against decapentaplegic homolog 4 isoform X1 [K04501]
- IL1B (105859190): interleukin-1 beta [K04519]
- TGFBR1 (105873781): TGF-beta receptor type-1 isoform X1 [K04674; EC 2.7.11.30]
- IFNG (105880942): interferon gamma [K04687]
- STAT3 (105859419): signal transducer and activator of transcription 3 isoform X1 [K04692]
- IL1RAP (105860441): interleukin-1 receptor accessory protein isoform X1 [K04723]
- NFKBIA (105855502): NF-kappa-B inhibitor alpha [K04734]
- RELA (105878531): transcription factor p65 isoform X1 [K04735]
- IL6R (105873204): interleukin-6 receptor subunit alpha [K05055]
- IL6ST (105877286): interleukin-6 receptor subunit beta isoform X1 [K05060]
- IL23R (105872848): interleukin-23 receptor [K05065]
- IL2RA (105858205): interleukin-2 receptor subunit alpha [K05068]
- IL2RB (105883739): interleukin-2 receptor subunit beta isoform X1 [K05069]
- IL2RG (105855320): cytokine receptor common subunit gamma [K05070]
- IL4R (105879693): interleukin-4 receptor subunit alpha [K05071]
- IL21R (105879690): interleukin 21 receptor [K05075]
- IFNGR1 (105860595): LOW QUALITY PROTEIN: interferon gamma receptor 1 [K05132]
- IFNGR2 (105861514): interferon gamma receptor 2 isoform X1 [K05133]
- IL6 (105875882): interleukin-6 [K05405]
- IL23A (105865330): interleukin-23 subunit alpha isoform X1 [K05426]
- IL2 (105882081): interleukin-2 [K05429]
- IL4 (105869954): interleukin-4 [K05430]
- IL21 (105882101): interleukin-21 [K05434]
- IL22 (105880944): interleukin-22 [K05445]
- IL17A (105869180): interleukin-17A [K05489]
- IL17F (105869197): interleukin-17F [K05494]
- LCK (105871813): tyrosine-protein kinase Lck [K05856; EC 2.7.10.2]
- NFKBIE (105859539): NF-kappa-B inhibitor epsilon [K05872]
- PPP3R1 (105863245): calcineurin subunit B type 1 isoform X1 [K06268]
- PPP3R2 (105873751): calcineurin subunit B type 2 [K06268]
- CD3D (105876053): T-cell surface glycoprotein CD3 delta chain [K06450]
- CD3E (105876056): T-cell surface glycoprotein CD3 epsilon chain [K06451]
- CD3G (105876052): T-cell surface glycoprotein CD3 gamma chain [K06452]
- CD247 (105881893): CD3Z antigen, zeta polypeptide [K06453]
- CD4 (105869095): T-cell surface glycoprotein CD4 [K06454]
- 105869751: MHC class II antigen [K06752]
- 105869752: MHC class II antigen [K06752]
- 105869753: MHC class II antigen [K06752]
- 105872012: MHC class II antigen [K06752]
- 105876782: MHC class II antigen [K06752]
- 105876793: MHC class II antigen [K06752]
- 105886004: MHC class II antigen [K06752]
- 105886005: MHC class II antigen [K06752]
- 105886009: MHC class II antigen [K06752]
- 105886010: MHC class II antigen [K06752]
- 105886015: MHC class II antigen [K06752]
- 105886026: MHC class II antigen [K06752]
- 105886027: MHC class II antigen [K06752]
- MTOR (105886039): serine/threonine-protein kinase mTOR isoform X1 [K07203; EC 2.7.11.1]
- IKBKB (105878144): inhibitor of nuclear factor kappa-B kinase subunit beta isoform X1 [K07209; EC 2.7.11.10]
- IKBKG (105867816): NF-kappa-B essential modulator isoform X1 [K07210]
- ZAP70 (105883661): tyrosine-protein kinase ZAP-70 [K07360; EC 2.7.10.2]
- LAT (105868289): linker for activation of T-cells family member 1 isoform X1 [K07362]
- HIF1A (105878319): hypoxia-inducible factor 1-alpha isoform X1 [K08268]
- RUNX1 (105881312): runt-related transcription factor 1 isoform X1 [K08367]
- RXRA (105880812): retinoic acid receptor RXR-alpha isoform X1 [K08524]
- RXRB (105885999): retinoic acid receptor RXR-beta isoform X1 [K08525]
- RXRG (105860510): retinoic acid receptor RXR-gamma isoform X1 [K08526]
- RARA (105872083): retinoic acid receptor alpha isoform X1 [K08527]
- RORA (105881376): RAR-related orphan receptor alpha [K08532]
- RORC (105873049): RAR-related orphan receptor gamma [K08534]
- AHR (105880194): aryl hydrocarbon receptor [K09093]
- 105865969: interferon regulatory factor 4 [K09445]
- IRF4 (105873514): interferon regulatory factor 4 [K09445]
- FOXP3 (105856420): forkhead box P3 [K10163]
- TBX21 (105872152): T-box protein 21 [K10166]
- 105864623: T cell receptor alpha chain V region [K10784]
- JAK1 (105872820): tyrosine-protein kinase JAK1 [K11217; EC 2.7.10.2]
- JAK3 (105854990): tyrosine-protein kinase JAK3 [K11218; EC 2.7.10.2]
- TYK2 (105885592): non-receptor tyrosine-protein kinase TYK2 isoform X1 [K11219; EC 2.7.10.2]
- STAT1 (105877906): signal transducer and activator of transcription 1-alpha/beta [K11220]
- 105859421: signal transducer and activator of transcription 5A [K11223]
- STAT5B (105859420): signal transducer and activator of transcription 5B isoform X1 [K11224]
- STAT6 (105877964): signal transducer and activator of transcription 6 [K11225]
- TGFB1 (105869115): transforming growth factor beta-1 isoform X1 [K13375]
- NFATC2 (105872262): nuclear factor of activated T-cells, cytoplasmic 2 isoform X1 [K17332]
- NFATC3 (105858914): nuclear factor of activated T-cells, cytoplasmic 3 isoform X1 [K17333]
- GATA3 (105858249): GATA-binding protein 3 [K17895]
- PRKCQ (105858204): protein kinase C theta type [K18052; EC 2.7.11.13]
- IL27 (105871135): LOW QUALITY PROTEIN: interleukin-27 subunit alpha [K22629]
- SMAD3 (105857966): mothers against decapentaplegic homolog 3 isoform X1 [K23605]
- EBI3 (105873934): interleukin-27 subunit beta isoform X1 [K24476]

This pathway is Th17 cell differentiation - Microcebus murinus (gray mouse lemur).
KEGG pathway mmur04659
Class: Organismal Systems > Immune system

Interleukin (IL)-17-producing helper T (Th17) cells serve as a subset of CD4+ T cells involved in epithelial cell- and neutrophil mediated immune responses against extracellular microbes and in the pathogenesis of autoimmune diseases. In vivo, Th17 differentiation requires antigen presentation and co-stimulation, and activation of antigen presenting-cells (APCs) to produce TGF-beta, IL-6, IL-1, IL-23 and IL-21. This initial activation results in the activation and up-regulation of STAT3, ROR(gamma)t and other transcriptional factors in CD4+ T cells, which bind to the promoter regions of the IL-17, IL-21 and IL-22 genes and induce IL-17, IL-21 and IL-22. In contrast, the differentiation of Th17 cells and their IL-17 expression are negatively regulated by IL-2, Th2 cytokine IL-4, IL-27 and Th1 cytokine IFN-gamma through STAT5, STAT6 and STAT1 activation, respectively. Retinoid acid and the combination of IL-2 and TGF-beta upregulate Foxp3, which also downregulates cytokines like IL-17 and IL-21. The inhibition of Th17 differentiation may serve as a protective strategy to 'fine-tune' the expression IL-17 so it does not cause excessive inflammation. Thus, balanced differentiation of Th cells is crucial for immunity and host protection.
